long-chain fatty acid activation

Organism: Kalanchoe laxiflora
Source: KlaxifloraCyc enzyme list, placed on PMN pathways by enzyme name (computationally predicted pathway/genome database)

Steps:
1. a long-chain fatty acid + coenzyme A + ATP => a long-chain fatty acyl-CoA + diphosphate + AMP (EC 6.2.1.3; RXN-7904)
   enzyme: Very long-chain acyl-CoA synthetase, encoded by Kalax.0814s0012, Kalax.0116s0015, Kalax.0418s0032, Kalax.0841s0001, Kalax.0022s0101, Kalax.0175s0016, Kalax.0470s0035, Kalax.0537s0001, Kalax.0046s0097, Kalax.0296s0044, Kalax.0503s0015, Kalax.0513s0018, Kalax.0038s0077, Kalax.0056s0030, Kalax.0056s0160, Kalax.0618s0011, Kalax.0009s0270, Kalax.0358s0022, Kalax.0604s0012, Kalax.0397s0009, Kalax.0108s0058, Kalax.1104s0007, Kalax.0057s0157, Kalax.0097s0077, Kalax.0196s0047, Kalax.0378s0001, Kalax.0068s0077, Kalax.0238s0013, Kalax.0285s0031, Kalax.0770s0002, Kalax.0252s0012, Kalax.0112s0048, Kalax.0982s0004, Kalax.0071s0014

Genes (34): Kalax.0814s0012, Kalax.0116s0015, Kalax.0418s0032, Kalax.0841s0001, Kalax.0022s0101, Kalax.0175s0016, Kalax.0470s0035, Kalax.0537s0001, Kalax.0046s0097, Kalax.0296s0044, Kalax.0503s0015, Kalax.0513s0018, Kalax.0038s0077, Kalax.0056s0030, Kalax.0056s0160, Kalax.0618s0011, Kalax.0009s0270, Kalax.0358s0022, Kalax.0604s0012, Kalax.0397s0009, Kalax.0108s0058, Kalax.1104s0007, Kalax.0057s0157, Kalax.0097s0077, Kalax.0196s0047, Kalax.0378s0001, Kalax.0068s0077, Kalax.0238s0013, Kalax.0285s0031, Kalax.0770s0002, Kalax.0252s0012, Kalax.0112s0048, Kalax.0982s0004, Kalax.0071s0014

Identifier: PWY-5143
Synonyms: long-chain acyl-CoA synthetase pathway
Pathway class: Metabolite Activation; Fatty Acid and Lipid Biosynthesis
Evidence in the reference record: experimental

Summary (from the reference record of this pathway):
Acyl-CoA synthetases (ACS) are important in intracellular movements of fatty acids. Intracellular membranes are generally barriers of acyl-CoAs, thus fatty acid transport involves the generation of free fatty acids and subsequent activation to acyl-CoAs after crossing the membrane. Acyl-CoAs are substrates for the biosynthesis of seed storage lipids, membrane lipids, wax, cutin and suberin. In plant cells, ACS activity has been detected in plastids, oil bodies, peroxisomes, mitochondria, and the ER. The Arabidopsis genome has nine functional genes encoding acyl-CoA synthetase[PMID 12177484]. Genetic and biochemical evidence have sorted physiological roles for some of them. The plastidial LACS9 contributes to the activation of de novo synthesized fatty acids during their exporting from the chloroplast[PMID 12177483]. LACS6 and LACS7 are peroxisome-localized and are involved in fatty acids beta-oxidation (fatty acid β-oxidation II (peroxisome)) in the peroxisome[PMID 12366803]. LACS2 is required for cutin biosynthesis (cutin biosynthesis). LACS2 was shown to activate the cutin monomer 16-hydroxypalmitate[PMID 14973169]. The resulted 16-hydroxypalmitoyl-CoA is a substrate for the second hydroxylation to yield another cutin monomer 10,16-dihydroxypalmitate.
